Glycogen biosynthesis in Tessaracoccus defluvii

Class: Glycan biosynthesis. Proteins placed by automatic annotation (unreviewed entries).

Member: glucose-1-phosphate adenylyltransferase (EC 2.7.7.27). Genes: glgC (H9L22_09265, A0A7H0HA20)
  alpha-D-glucose 1-phosphate + ATP + H(+) = ADP-alpha-D-glucose + diphosphate [RHEA:12120]
Member: maltokinase (EC 2.7.1.175). Genes: H9L22_04705 (A0A7H0H826)
  D-maltose + ATP = alpha-maltose 1-phosphate + ADP + H(+) [RHEA:31915]
Other members. Genes: glgB (H9L22_04700, A0A7H0H825)
